Reactions with no subsystem in unclassified Candidatus Gastranaerophilales (metagenomic species pangenome msp_1835) (part 2 of 2)
Subsystem of Gut microbiome atlas model msp_1835, a genome-scale metabolic model of unclassified Candidatus Gastranaerophilales (metagenomic species pangenome msp_1835). It holds 325 reactions.

- ATP + flavodoxin (reduced) <=> H2O + dATP + flavodoxin (oxidized) in the cytosol. ribonucleoside-triphosphate reductase (ATP) (flavodoxin), no gene assigned.
- H+ + dATP + 3-Phosphoglycerate <=> dADP + 1,3-Bisphospho-D-glycerate in the cytosol. rxn90003 (EC 2.7.2.3), no gene assigned.
- H+ + 3-Phosphoglycerate + dGTP <=> 1,3-Bisphospho-D-glycerate + dGDP in the cytosol. rxn90002 (EC 2.7.2.3), no gene assigned.
- CTP + L-Cysteine + 4-phosphopantothenate => Phosphate + H+ + CDP + (R)-4'-Phosphopantothenoyl-L-cysteine in the cytosol. phosphopantothenate-cysteine ligase (EC 6.3.2.5), no gene assigned.
- 2-Oxobutyrate + 2-Hydroxyethyl-ThPP => TPP + 2-Aceto-2-hydroxybutanoate in the cytosol. (S)-2-Aceto-2-hydroxybutanoate pyruvate-lyase (carboxylating) (EC 2.2.1.6), no gene assigned.
- TPP + D-Xylulose5-phosphate <=> Glyceraldehyde3-phosphate + 2-(1,2-Dihydroxyethyl)-TPP in the cytosol. D-xylulose-5-phosphate:thiamin diphosphate (EC 2.2.1.1, 2.2.1.3), no gene assigned.
- TPP + Sedoheptulose7-phosphate <=> ribose-5-phosphate + 2-(1,2-Dihydroxyethyl)-TPP in the cytosol. D-Sedoheptulose-7-phosphate:thiamin diphosphate (EC 2.2.1.1), no gene assigned.
- H2O + S-Ribosylhomocysteine => D-Ribose + Homocysteine in the cytosol. S-(5-deoxy-D-ribos-5-yl)-L-homocysteine homocysteine-lyase (EC 4.4.1.21), no gene assigned.
- ATP + L-Glutamate + 10-Formyltetrahydrofolate => ADP + Phosphate + H+ + 10-Formyl-THF-L-glutamate in the cytosol. 10-Formyltetrahydrofolate:L-glutamate ligase (ADP-forming) (EC 6.3.2.12, 6.3.2.17), no gene assigned.
- ATP + L-Glutamate + 10-Formyl-THF-L-glutamate => ADP + Phosphate + H+ + 10-Formyl-THF-polyglutamate in the cytosol. 10-Formyltetrahydrofolyl L-glutamate:L-glutamate gamma-ligase (EC 6.3.2.17), no gene assigned.
- H2O + N-Acetyl-O-acetylneuraminate => Acetate + H+ + Neu5Ac in the cytosol. N-Acyl-O-acetylneuraminate O-acetylesterase (EC 3.1.1.53), no gene assigned.
- Phosphate + H+ + Nebularine <=> Purine + Ribose 1-phosphate in the cytosol. Purine nucleoside:orthophosphate ribosyltransferase (EC 2.4.2.1), no gene assigned.
- dTDPglucose <=> dTDP-galactose in the cytosol. dTDPglucose 4-epimerase (EC 5.1.3.2), no gene assigned.
- 2-Oxo-3-hydroxyisovalerate => ALCTT in the cytosol. 2-Acetolactate methylmutase (EC 5.4.99.3, 1.1.1.86), no gene assigned.
- H2O + 3'-Ribonucleotide => Phosphate + H+ + Ribonucleoside in the cytosol. 3'-Ribonucleotide phosphohydrolase (EC 3.1.3.6), no gene assigned.
- H2O + 2',3'-Cyclic nucleotide => Nucleoside 3'-phosphate in the cytosol. Nucleoside-2',3'-cyclic-phosphate 3'-nucleotidohydrolase (EC 3.1.4.16), no gene assigned.
- H2O + GA2 => N-Acetyl-D-chondrosamine + LacCer in the cytosol. beta-D-Galactosyl-1,4-beta-D-glucosylceramide (EC 3.2.1.52), no gene assigned.
- H2O + N-Acetylmuramoyl-Ala <=> L-Alanine + N-Acetyl-D-muramoate in the cytosol. N-Acetylmuramoyl-Ala amidohydrolase (EC 3.5.1.28), no gene assigned.
- H2O + N-Acetylmuramoyl-Ala <=> L-Alanine + N-Acetylmuramate in the cytosol. N-Acetylmuramoyl-Ala amidohydrolase (EC 3.5.1.28), no gene assigned.
- H2O + Globoside => N-Acetyl-D-chondrosamine + Trihexosylceramide in the cytosol. Trihexosylceramide N-acetylhexosaminohydrolase (EC 3.2.1.52), no gene assigned.
- 3-Phospho-D-erythronate <=> H2O + Phosphoenol-4-deoxy-3-tetrulosonate in the cytosol. 3-Phospho-D-erythronate hydro-lyase (EC 4.2.1.11), no gene assigned.
- NADP + Phosphate + L-Glutamate1-semialdehyde <=> NADPH + L-Glutamyl 1-phosphate in the cytosol. (S)-4-Amino-5-oxopentanoate:NADP+ 5-oxidoreductase (EC 1.2.1.41), no gene assigned.
- H2O + Glycoprotein N-acetyl-D-glucosaminyl-phospho-D-mannose => N-Acetyl-D-glucosamine + Glycoprotein phospho-D-mannose in the cytosol. Glycoprotein-N-acetyl-D-glucosaminyl-phospho-D-mannose (EC 3.1.4.45), no gene assigned.
- H2O + Glycodeoxycholate <=> Glycine + Deoxycholate in the cytosol. Glycodeoxycholate amidohydrolase (EC 3.5.1.24), no gene assigned.
- Glycine + H+ + L-Cysteine + D-Xylulose5-phosphate + O-Acetyl-L-homoserine => 3 H2O + CO2 + NH3 + Pyruvate + Acetate + GABA + 4-Methyl-5--2-phosphoethyl-thiazole in the cytosol. thiazole phosphate synthesis (xylulose 5-phosphate), yeast-specific, no gene assigned.
- H2O + Taurodeoxycholate <=> Taurine + Deoxycholate in the cytosol. Taurodeoxycholate amidohydrolase (EC 3.5.1.24), no gene assigned.
- H2O + ATP + Selenomethionine <=> Phosphate + PPi + Se-Adenosylselenomethionine in the cytosol. ATP:L-methione S-adenosyltransferase (EC 2.5.1.6), no gene assigned.
- NADPH + H+ + GDP-4-oxo-L-rhamnose => NADP + GDP-L-rhamnose in the cytosol. dTDP-6-deoxy-L-mannose:NADP+ 4-oxidoreductase (EC 1.1.1.133), no gene assigned.
- NAD + 5beta-Cholestane-3alpha,7alpha,26-triol <=> NADH + H+ + 3alpha,7alpha-Dihydroxy-5beta-cholestan-26-al in the cytosol. rxn03282 (EC 1.1.1.1), no gene assigned.
- H2O + Selenocystathionine <=> NH3 + 2-Oxobutyrate + Selenocysteine in the cytosol. Selenocystathionine Lysteine-lyase (deaminating) (EC 4.4.1.1), no gene assigned.
- H2O + Se-Adenosylselenohomocysteine <=> Adenosine + Selenohomocysteine in the cytosol. Se-Adenosylselenohomocysteine hydrolase (EC 3.3.1.1), no gene assigned.
- ATP + NH3 + Undecaprenyl-diphospho-N-acetylmuramoyl--N-acetylglucosamine-L-ala-D-glu-meso-2-6-diaminopimeloyl-D-ala-D-ala => ADP + Phosphate + H+ + Undecaprenyl-diphospho-N-acetylmuramoyl-(N-acetylglucosamine)-L-alanyl-D-glutaminyl-meso-2,6-diaminopimeloyl-D-alanyl-D-alanine in the cytosol. Undecaprenyl-diphospho-N-acetylmuramoyl-(N-acetylglucosamine)- (EC 6.3.1.2), no gene assigned.
- trans-3-Chloro-2-propene-1-ol => 2 H+ + 3-Chloroallyl aldehyde in the cytosol. rxn03548 (EC 1.1.1.1), no gene assigned.
- cis-3-Chloro-2-propene-1-ol => 2 H+ + 3-Chloroallyl aldehyde in the cytosol. rxn03549 (EC 1.1.1.1), no gene assigned.
- Isopentenyldiphosphate + all-trans-Hexaprenyl diphosphate => PPi + all-trans-Heptaprenyl diphosphate in the cytosol. trans-hexaprenyltranstransferase (EC 2.5.1.30), no gene assigned.
- Isopentenyldiphosphate + all-trans-Heptaprenyl diphosphate => PPi + Farnesylfarnesylgeraniol in the cytosol. rxn12008 (EC 2.5.1.-), no gene assigned.
- Isopentenyldiphosphate + Farnesylfarnesylgeraniol => PPi + Solanesyl diphosphate in the cytosol. (E)-octaprenyl-diphosphate:isopentenyl-diphosphate (EC 2.5.1.11), no gene assigned.
- Isopentenyldiphosphate + Solanesyl diphosphate => PPi + all trans Decaprenyl diphosphate in the cytosol. (E)-nonaprenyl-diphosphate:isopentenyl-diphosphatenonaprenyltranstransferase (EC 2.5.1.-), no gene assigned.
- Isopentenyldiphosphate + all trans Decaprenyl diphosphate => PPi + Bactoprenyl diphosphate in the cytosol. di-trans,poly-cis-decaprenyl-diphosphate:isopentenyl-diphosphate (EC 2.5.1.31), no gene assigned.
- Undecaprenyl-diphospho-N-acetylmuramoyl--N-acetylglucosamine-L-ala-D-glu-meso-2-6-diaminopimeloyl-D-ala-D-ala + two linked disacharide pentapeptide murein units (uncrosslinked, middle of chain) <=> Bactoprenyl diphosphate + three linked disacharide pentapeptide murein units (uncrosslinked, middle of chain) in the cytosol. murein polymerizing transglycosylase 2 (three linked units), no gene assigned.
- three linked disacharide pentapeptide murein units (uncrosslinked, middle of chain) <=> 2 D-Alanine + three disacharide linked murein units (pentapeptide crosslinked tetrapeptide (A2pm->D-ala) tetrapeptide corsslinked tetrapeptide (A2pm->D-ala)) (middle of chain) in the cytosol. murein crosslinking transpeptidase 1A:(A2pm->D-ala) (periplasm), no gene assigned.
- H2O + two disacharide linked murein units, pentapeptide crosslinked tetrapeptide (A2pm->D-ala) (middle of chain) <=> D-Alanine + two disacharide linked murein units, tetrapeptide corsslinked tetrapeptide (A2pm->D-ala) (middle of chain) in the cytosol. murein D,D-carboxypeptidase (murein5px4p) (periplasm) (EC 3.4.16.4), no gene assigned.
- H2O + three disacharide linked murein units (pentapeptide crosslinked tetrapeptide (A2pm->D-ala) tetrapeptide corsslinked tetrapeptide (A2pm->D-ala)) (middle of chain) <=> D-Alanine + three disacharide linked murein units (tetrapeptide crosslinked tetrapeptide (A2pm->D-ala) & tetrapeptide corsslinked tetrapeptide (A2pm->D-ala)) (middle of chain) in the cytosol. murein D,D-carboxypeptidase (murein5px4px4p) (periplasm) (EC 3.4.16.4), no gene assigned.
- H2O + two linked disacharide pentapeptide murein units (uncrosslinked, middle of chain) <=> D-Alanine + two linked disacharide pentapeptide and tetrapeptide murein units (uncrosslinked, middle of chain) in the cytosol. murein D,D-carboxypeptidase (murein5p5p) (periplasm) (EC 3.4.16.4), no gene assigned.
- H2O + two linked disacharide pentapeptide and tetrapeptide murein units (uncrosslinked, middle of chain) <=> D-Alanine + two linked disacharide tetrapeptide murein units (uncrosslinked, middle of chain) in the cytosol. murein D,D-carboxypeptidase (murein5p4p) (periplasm) (EC 3.4.16.4), no gene assigned.
- H2O + two linked disacharide pentapeptide and tripeptide murein units (uncrosslinked, middle of chain) <=> D-Alanine + two linked disacharide tetrapeptide and tripeptide murein units (uncrosslinked, middle of chain) in the cytosol. murein D,D-carboxypeptidase (murein5p3p) (periplasm) (EC 3.4.16.4), no gene assigned.
- H2O + two linked disacharide tetrapeptide murein units (uncrosslinked, middle of chain) <=> D-Alanine + two linked disacharide tetrapeptide and tripeptide murein units (uncrosslinked, middle of chain) in the cytosol. murein L,D-carboxypeptidase (murein4p4p) (periplasm) (EC 3.4.17.13), no gene assigned.
- H2O + two linked disacharide tetrapeptide and tripeptide murein units (uncrosslinked, middle of chain) <=> D-Alanine + two linked disacharide tripeptide murein units (uncrosslinked, middle of chain) in the cytosol. murein L,D-carboxypeptidase (murein4p3p) (periplasm) (EC 3.4.17.13), no gene assigned.
- 45 ATP + 45 D-Alanine + Prenol-45n teichoic acid => 45 PPi + 45 AMP + Prenol-45n teichoic acid-alanine substituted in the cytosol. D-alanine-poly(phosphoribitol) ligase (EC 6.1.1.13), no gene assigned.
- H2O + two disacharide linked murein units, pentapeptide crosslinked tetrapeptide (A2pm->D-ala) (middle of chain) <=> two linked disacharide pentapeptide and tetrapeptide murein units (uncrosslinked, middle of chain) in the cytosol. murein D,D-endopeptidase (murein5px4p) (periplasm), no gene assigned.
- NADH + H+ + L-Sorbose => NAD + L-Iditol in the cytosol. L-iditol:NAD+ 2-oxidoreductase (EC 1.1.1.14), no gene assigned.
- H2O + 5'-Ribonucleotide => Phosphate + H+ + Ribonucleoside in the cytosol. 5'-ribonucleotide phosphohydrolase (EC 3.1.3.5), no gene assigned.
- H2S2O3 + O-Acetyl-L-serine + trdrd => Acetate + Sulfite + L-Cysteine + trdox in the cytosol. cysteine synthase (Thiosulfate) (EC 4.2.99.8, 2.5.1.47, 2.5.1.49), no gene assigned.
- H2O2 + 2 Cl- + 2 RH <=> 2 H2O + 2 RCl in the cytosol. Chloride:hydrogen-peroxide oxidoreductase (EC 1.11.1.10), no gene assigned.
- H2O2 + Cl- + RH <=> 2 H2O + RCl in the cytosol. chloride:hydrogen-peroxide oxidoreductase (EC 1.11.1.10), no gene assigned.
- NADH + H+ + Ketone => NAD + Secondary alcohol in the cytosol. Secondary_alcohol:NAD+ oxidoreductase (EC 1.1.1.1), no gene assigned.
- H2O + Phosphate monoester => Phosphate + Alcohol + H+ in the cytosol. Orthophosphoric-monoester phosphohydrolase (alkaline optimum) (EC 3.1.3.1, 3.1.3.2), no gene assigned.
- 2 S-Adenosyl-L-methionine + S + Dethiobiotin => 2 L-Methionine + BIOT + 2 5'-Deoxyadenosine in the cytosol. Dethiobiotin:sulfur sulfurtransferase (EC 2.8.1.6), no gene assigned.
- S-Adenosyl-L-methionine + Dihydroflavodoxin + [Formate C-acetyltransferase]-glycine <=> L-Methionine + 5'-Deoxyadenosine + Flavodoxin semiquinone + [Formate C-acetyltransferase]-glycin-2-yl radical in the cytosol. Formate acetyltransferase-glycine (EC 1.97.1.4), no gene assigned.
- O2 + (S)-2-Hydroxyacid => H2O2 + 2-Oxo acid in the cytosol. (S)-2-Hydroxy-acid:oxygen 2-oxidoreductase (EC 1.1.3.15), no gene assigned.
- NADH + H+ + trans-2,3-Dehydroacyl-[acyl-carrier protein] => NAD + Acyl-[acyl-carrier protein] in the cytosol. acyl-[acyl-carrier-protein]:NAD+ oxidoreductase (EC 1.3.1.9), no gene assigned.
- NADPH + H+ + trans-2,3-Dehydroacyl-[acyl-carrier protein] => NADP + Acyl-[acyl-carrier protein] in the cytosol. Acyl-[acyl-carrier protein]:NADP+ oxidoreductase (A-specific) (EC 1.3.1.10, 1.3.1.39), no gene assigned.
- NADH + H+ + Q => NAD + QH2 in the cytosol. NADH:ubiquinone oxidoreductase (EC 1.6.5.3), no gene assigned.
- S-Adenosyl-L-methionine + DNA adenine => S-Adenosyl-homocysteine + H+ + DNA 6-methylaminopurine in the cytosol. rxn06285 (EC 2.1.1.72), no gene assigned.
- 2 S-Adenosyl-L-methionine + UroporphyrinogenIII <=> 2 S-Adenosyl-homocysteine + 4 H+ + Sirohydrochlorin in the cytosol. uroporphyrinogen methyltransferase (EC 2.1.1.107), no gene assigned.
- Fe2+ + Sirohydrochlorin <=> 2 H+ + Siroheme in the cytosol. sirohydrochlorin ferrochelatase, no gene assigned.
- tRNA uridine => tRNA pseudouridine in the cytosol. tRNA-uridine uracilmutase (EC 5.4.99.12), no gene assigned.
- H2O + alpha-L-Fucoside => Alcohol + L-Fucose in the cytosol. alpha-L-fucoside fucohydrolase (EC 3.2.1.51), no gene assigned.
- Base Q + tRNA guanine => H+ + Guanine + tRNA queuine in the cytosol. tRNA-guanine:queuine tRNA-ribosyltransferase (EC 2.4.2.29), no gene assigned.
- H2O + Monoamide of a dicarboxylic acid => NH3 + Dicarboxylate in the cytosol. Monoamide of a dicarboxylic acid amidohydrolase (EC 3.5.1.3), no gene assigned.
- H2O + S-(2-Hydroxyacyl)glutathione => GSH + 2-Hydroxy carboxylate in the cytosol. S-(2-Hydroxyacyl)glutathione hydrolase (EC 3.1.2.6), no gene assigned.
- 2 GSH + 2 H+ + Arsenate <=> H2O + Oxidized glutathione + Arsenite in the cytosol. arsenate reductase (EC 1.20.4.1), no gene assigned.
- H2O + N-Substituted aminoacyl-tRNA => H+ + tRNA + N-Substituted amino acid in the cytosol. Aminoacyl-tRNA aminoacylhydrolase (EC 3.1.1.29), no gene assigned.
- Ribonucleoside triphosphate + trdrd => H2O + 2'-Deoxyribonucleoside triphosphate + trdox in the cytosol. 2'-Deoxyribonucleoside triphosphate:oxydized-thioredoxin (EC 1.17.4.2), no gene assigned.
- cis-3-Chloro-2-propene-1-ol => 2 H+ + cis-3-Chloroallyl aldehyde in the cytosol. rxn06889 (EC 1.1.1.1), no gene assigned.
- H2O + Formyl-L-methionyl peptide <=> Formate + H+ + Methionyl peptide in the cytosol. Formyl-L-methionyl peptide amidohydrolase (EC 3.5.1.88), no gene assigned.
- 2 H+ + O2- + Reduced rubredoxin <=> H2O2 + Oxidized rubredoxin in the cytosol. rubredoxin:superoxide oxidoreductase (EC 1.15.1.2), no gene assigned.
- H2O + Amide => NH3 + Carboxylic acid in the cytosol. rxn07056 (EC 3.5.1.1, 3.5.1.2, 3.5.1.3, 3.5.1.4, 3.5.1.5, 3.5.1.6, 3.5.1.12, 3.5.1.19, 3.5.1.20, 3.5.1.29, 3.5.1.30, 3.5.1.35, 3.5.1.38, 3.5.1.42, 3.5.1.43, 3.5.1.44), no gene assigned.
- 2 GTP <=> 2 PPi + cdiGMP in the cytosol. rxn07846 (EC 4.6.1.-), no gene assigned.
- ATP + H+ + ddca + 2-Acyl-sn-glycero-3-phosphoethanolamine dodecanoyl => PPi + AMP + phosphatidylethanolamine didodecanoyl in the cytosol. 2-acyl-glycerophospho-ethanolamine acyltransferase (n-C12:0) (EC 2.3.1.40), no gene assigned.
- ATP + H+ + tetradecenoate + 2-Acyl-sn-glycero-3-phosphoethanolamine tetradec-7-enoyl => PPi + AMP + phosphatidylethanolamine ditetradec-7-enoyl in the cytosol. 2-acyl-glycerophospho-ethanolamine acyltransferase (n-C14:1) (EC 2.3.1.40), no gene assigned.
- ATP + H+ + ddca + 2-Acyl-sn-glycero-3-phosphoglycerol dodecanoyl => PPi + AMP + Phosphatidylglycerol didodecanoyl in the cytosol. 2-acyl-glycerophospho-glycerol acyltransferase (n-C12:0) (EC 2.3.1.40), no gene assigned.
- ATP + H+ + tetradecenoate + 2-Acyl-sn-glycero-3-phosphoglycerol tetradec-7-enoyl => PPi + AMP + Phosphatidylglycerol ditetradec-7-enoyl in the cytosol. 2-acyl-glycerophospho-glycerol acyltransferase (n-C14:1) (EC 2.3.1.40), no gene assigned.
- NADPH + H+ + Acetoacetyl-ACP => NADP + (R)-3-Hydroxyacyl-[acyl-carrier protein] in the cytosol. 3-oxoacyl-[acyl-carrier-protein] reductase (n-C4:0) (EC 1.1.1.100), no gene assigned.
- H+ + Malonyl-acyl-carrierprotein- + cis-dec-3-enoyl-[acyl-carrier protein] => CO2 + ACP + 3-oxo-cis-dodec-5-enoyl-[acyl-carrier protein] in the cytosol. 3-oxoacyl-[acyl-carrier-protein] synthase (n-C12:1) (EC 2.3.1.41), no gene assigned.
- NADPH + H+ + 3-oxo-cis-dodec-5-enoyl-[acyl-carrier protein] => NADP + (R)-3-hydroxy-cis-dodec-5-enoyl-[acyl-carrier protein] in the cytosol. 3-oxoacyl-[acyl-carrier-protein] reductase (n-C12:1) (EC 1.1.1.100), no gene assigned.
- Maltose + Maltohexaose <=> D-Glucose + Maltoheptaose in the cytosol. Amylomaltase (maltohexaose) (EC 2.4.1.25), no gene assigned.
- ATP + D-Glucose => ADP + beta-D-Glucose 6-phosphate in the cytosol. Glucokinase (EC 2.7.1.2), no gene assigned.
- H2O + NAD + AIR => NADH + 2 Formate + 4 H+ + 4-Amino-5-phosphomethyl-2-methylpyrimidine in the cytosol. 4-amino-2-methyl-5-phosphomethylpyrimidine synthetase, no gene assigned.
- S-Adenosyl-L-methionine + S + Dethiobiotin => L-Methionine + H+ + BIOT + 5'-Deoxyadenosine in the cytosol. Biotin synthase (EC 2.8.1.6), no gene assigned.
- NADH + H+ + trans-3-cis-5-dodecenoyl-[acyl-carrier protein] => NAD + cis-dodec-5-enoyl-[acyl-carrier protein] in the cytosol. enoyl-[acyl-carrier-protein] reductase (NADH) (n-C12:1) (EC 1.3.1.9), no gene assigned.
- H+ + Malonyl-acyl-carrierprotein- + cis-dodec-5-enoyl-[acyl-carrier protein] => CO2 + ACP + 3-oxo-cis-myristol-7-eoyl-[acyl-carrier protein] in the cytosol. 3-oxoacyl-[acyl-carrier-protein] synthase (n-C14:1) (EC 2.3.1.41), no gene assigned.
- NADPH + H+ + 3-oxo-cis-myristol-7-eoyl-[acyl-carrier protein] => NADP + (R)-3-hydroxy-cis-myristol-7-eoyl-[acyl-carrier protein] in the cytosol. 3-oxoacyl-[acyl-carrier-protein] reductase (n-C14:1) (EC 1.1.1.100), no gene assigned.
- NADPH + H+ + trans-3-cis-5-dodecenoyl-[acyl-carrier protein] => NADP + cis-dodec-5-enoyl-[acyl-carrier protein] in the cytosol. enoyl-[acyl-carrier-protein] reductase (NADPH) (n-C12:1) (EC 1.3.1.10), no gene assigned.
- NADH + H+ + trans-3-cis-7-myristoleoyl-[acyl-carrier protein] => NAD + Tetradecenoyl-ACP in the cytosol. enoyl-[acyl-carrier-protein] reductase (NADH) (n-C14:1) (EC 1.3.1.9), no gene assigned.
- NADPH + H+ + trans-3-cis-7-myristoleoyl-[acyl-carrier protein] => NADP + Tetradecenoyl-ACP in the cytosol. enoyl-[acyl-carrier-protein] reductase (NADPH) (n-C14:1) (EC 1.3.1.10), no gene assigned.
- NADH + H+ + trans-3-cis-9-palmitoleoyl-[acyl-carrier protein] => NAD + Hexadecenoyl-ACP in the cytosol. enoyl-[acyl-carrier-protein] reductase (NADH) (n-C16:1) (EC 1.3.1.9), no gene assigned.
- NADPH + H+ + trans-3-cis-9-palmitoleoyl-[acyl-carrier protein] => NADP + Hexadecenoyl-ACP in the cytosol. enoyl-[acyl-carrier-protein] reductase (NADPH) (n-C16:1) (EC 1.3.1.10), no gene assigned.
- NADH + H+ + trans-octadec-2-enoyl-[acyl-carrier protein] => NAD + Octadecanoyl-ACP in the cytosol. enoyl-[acyl-carrier-protein] reductase (NADH) (n-C18:0) (EC 1.3.1.9), no gene assigned.
- NADPH + H+ + trans-octadec-2-enoyl-[acyl-carrier protein] => NADP + Octadecanoyl-ACP in the cytosol. enoyl-[acyl-carrier-protein] reductase (NADPH) (n-C18:0) (EC 1.3.1.10), no gene assigned.
- NADH + H+ + trans-3-cis-11-vacceoyl-[acyl-carrier protein] => NAD + Octadecenoyl-ACP in the cytosol. enoyl-[acyl-carrier-protein] reductase (NADH) (n-C18:1) (EC 1.3.1.9), no gene assigned.
- NADPH + H+ + trans-3-cis-11-vacceoyl-[acyl-carrier protein] => NADP + Octadecenoyl-ACP in the cytosol. enoyl-[acyl-carrier-protein] reductase (NADPH) (n-C18:1) (EC 1.3.1.10), no gene assigned.
- ATP + CoA + H+ + Decanoate => PPi + AMP + Decanoyl-CoA in the cytosol. fatty-acid-CoA ligase (decanoate transport via vectoral Co-A coupling) (EC 6.2.1.3), no gene assigned.
- ATP + CoA + H+ + ddca => PPi + AMP + Lauroyl-CoA in the cytosol. fatty-acid-CoA ligase (dodecanoate transport via vectoral Co-A coupling) (EC 6.2.1.3), no gene assigned.
- ATP + CoA + H+ + tetradecenoate => PPi + AMP + Tetradecenoyl-CoA in the cytosol. fatty-acid-CoA ligase (tetradecenoate transport via vectoral Co-A coupling) (EC 6.2.1.3), no gene assigned.
- ATP + CoA + H+ + Hexanoate => PPi + AMP + Hexanoyl-CoA in the cytosol. fatty-acid-CoA ligase (hexanoate transport via vectoral Co-A coupling) (EC 6.2.1.3), no gene assigned.
- ATP + CoA + H+ + octanoate => PPi + AMP + Octanoyl-CoA in the cytosol. fatty-acid-CoA ligase (octanoate transport via vectoral Co-A coupling) (EC 6.2.1.3), no gene assigned.
- H2O + Glycerophosphoserine => L-Serine + Glycerol-3-phosphate in the cytosol. Glycerophosphodiester phosphodiesterase (Glycerophosphoserine) (EC 3.1.4.46), no gene assigned.
- H2O + Glycerophosphoglycerol => Glycerol-3-phosphate + Glycerol in the cytosol. Glycerophosphodiester phosphodiesterase (Glycerophosphoglycerol) (EC 3.1.4.46), no gene assigned.
- ATP + L-Lysine + H+ + tRNA(Lys) => PPi + AMP + L-Lysine-tRNA (Lys) in the cytosol. Lysyl-tRNA synthetase (EC 6.1.1.6), no gene assigned.
- H2O + two disacharide linked murein units, pentapeptide crosslinked tetrapeptide (A2pm->D-ala) (middle of chain) <=> Ala-Ala + two disacharide linked murein units, tripeptide crosslinked tetrapeptide (A2pm->D-ala) (middle of chain) in the cytosol. murein L,D-carboxypeptidase (murein5px4p) (periplasm) (EC 3.4.17.13), no gene assigned.
- H2O + two linked disacharide pentapeptide murein units (uncrosslinked, middle of chain) <=> Ala-Ala + two linked disacharide pentapeptide and tripeptide murein units (uncrosslinked, middle of chain) in the cytosol. murein L,D-carboxypeptidase (murein5p5p) (periplasm) (EC 3.4.17.13), no gene assigned.
- H2O + two disacharide linked murein units, pentapeptide corsslinked tripeptide (A2pm->A2pm) (middle of chain) <=> Ala-Ala + two disacharide linked murein units, tripeptide crosslinked tripeptide (A2pm->A2pm) (middle of chain) in the cytosol. murein L,D-carboxypeptidase (murein5px3p) (periplasm) (EC 3.4.17.13), no gene assigned.
- H2O + dIMP => Phosphate + H+ + Deoxyinosine in the cytosol. 5'-nucleotidase (dIMP) (EC 3.1.3.5), no gene assigned.
- H2O + GTP => H+ + Guanosine + Triphosphate in the cytosol. Nucleoside triphosphate tripolyhydrolase (EC 3.1.5.1), no gene assigned.
- H2O + UDP-N-acetylglucosamine => UMP + N-Acetyl-D-glucosamine1-phosphate in the cytosol. UDP-N-acetyl-D-glucosamine pyrophosphohydrolase (periplasm) (EC 3.6.1.45), no gene assigned.
- H2O + UDP-galactose => UMP + D-Galactose 1-phosphate in the cytosol. UDPgalactose pyrophosphohydrolase (EC 3.6.1.45), no gene assigned.
- H2O + UDPglucuronate => UMP + D-Glucuronate 1-phosphate in the cytosol. UDP-D-glucuronate pyrophosphohydrolase (periplasm) (EC 3.6.1.45), no gene assigned.
- NADH + H+ + L-Sorbose => NAD + D-Gulitol in the cytosol. L-sorbitol dehydrogenase (L-sorbose-producing) (EC 1.1.1.14), no gene assigned.
- Amylose <=> Glycogen in the cytosol. 1,4-alpha-glucan branching enzyme (EC 2.4.1.18), no gene assigned.
- Phosphate + H+ + Glycogen <=> Glucose-1-phosphate + glycogen(n-1) in the cytosol. cpd00155 phosphorylase (EC 2.4.1.1), no gene assigned.
- Phosphate + H+ + branching glycogen <=> Glucose-1-phosphate + glycogen(n-1)branch in the cytosol. glycogen phosphorylase (EC 2.4.1.1), no gene assigned.
- ADPglucose + glycogen(n-1) <=> ADP + Glycogen in the cytosol. glycogen synthase (ADPGlc) (EC 2.4.1.21), no gene assigned.
- Glycogen <=> branching glycogen in the cytosol. 1,4-alpha-glucan branching enzyme (glycogen -> bglycogen) (EC 2.4.1.18), no gene assigned.
- NADH + L-Glutamyl 5-phosphate <=> NAD + Phosphate + L-Glutamate5-semialdehyde in the cytosol. glutamate-5-semialdehyde dehydrogenase (EC 1.2.1.41), no gene assigned.
- ATP + CoA + H+ + hexacosanoate => PPi + AMP + Hexacosanoyl-CoA in the cytosol. fatty-acid--CoA ligase (n-C26:0), peroxisomal (EC 6.2.1.3), no gene assigned.
- ATP + CoA + H+ + tetracosanoate => PPi + AMP + Lignoceroyl-CoA in the cytosol. fatty-acid--CoA ligase (n-C24:0), peroxisomal (EC 6.2.1.3), no gene assigned.
- ATP + CoA + H+ + octadecynoate => PPi + AMP + Octadecynoyl-CoA in the cytosol. fatty-acid--CoA ligase (octadecynoate) (EC 6.2.1.3), no gene assigned.
- S + Dethiobiotin => 2 H+ + BIOT in the cytosol. biotin synthase (EC 2.8.1.6), no gene assigned.
- S-Adenosyl-L-methionine + Cytosine => S-Adenosyl-homocysteine + H+ + 5-Methylcytosine in the cytosol. cytosine 5-methyltransferase (EC 2.1.1.37), no gene assigned.
- 2,3-Dihydroxy-3-methylvalerate => H2O + (R)-2-Oxo-3-methylpentanoate in the cytosol. dihydroxy-acid dehydratase (2,3-dihydroxy-3-methylpentanoate) (EC 4.2.1.9), no gene assigned.
- Starch <=> Dextrin in the cytosol. alpha-amylase (EC 3.2.1.1), no gene assigned.
- 2 H2O + Arabinan <=> 3 L-Arabinose in the cytosol. alpha-N-arabinofuranosidase (EC 3.2.1.55), no gene assigned.
- H2O + 1,4-beta-D-Xylan <=> Xylose in the cytosol. xylan 1,4-beta-xylosidase (EC 3.2.1.37), no gene assigned.
- H2O + CMP + H+ => NH3 + UMP in the cytosol. dCMP deaminase (CMP) (EC 3.5.4.12), no gene assigned.
- NAD + GTP => NADP + GDP in the cytosol. NAD kinase (GTP) (EC 2.7.1.23), no gene assigned.
- NAD + dGTP => NADP + dGDP in the cytosol. NAD kinase (dGTP) (EC 2.7.1.23), no gene assigned.
- NAD + TTP => NADP + dTDP in the cytosol. NAD kinase (dTTP) (EC 2.7.1.23), no gene assigned.
- 3 H2O + 2,3-diketo5-methylthio-1-phosphopentane => Phosphate + Formate + 7 H+ + 4-methylthio 2-oxobutyrate in the cytosol. 2,3-diketo-5-methylthio-1-phosphopentane degradation reaction, no gene assigned.
- 45 CDPglycerol + N-Acetyl-beta-D-mannosaminyl-1,4-N-acetyl-D- glucosaminyldiphosphoundecaprenol => 45 CMP + Prenol-45n teichoic acid in the cytosol. CDP-glycerol:poly(glycerophosphate) glycerophosphotransferase (EC 2.7.8.12), no gene assigned.
- 24 CDPglycerol + Diglucosyl-1,2 dipalmitoylglycerol => 24 CMP + Palmitoyllipoteichoic acid (n=24), linked, unsubstituted in the cytosol. palmitoyl-lipoteichoic acid synthesis (n=24), linked, unsubstituted (EC 2.7.8.12), no gene assigned.
- 24 CDPglycerol + Diglucosyl-1,2 dimyristoylglycerol => 24 CMP + Myristoyllipoteichoic acid (n=24), linked, unsubstituted in the cytosol. myristoyl-lipoteichoic acid synthesis (n=24), linked, unsubstituted (EC 2.7.8.12), no gene assigned.
- 24 CDPglycerol + Diglucosyl-1,2 distearoylglycerol => 24 CMP + Stearoyllipoteichoic acid (n=24), linked, unsubstituted in the cytosol. stearoyl-lipoteichoic acid synthesis (n=24), linked, unsubstituted (EC 2.7.8.12), no gene assigned.
- 24 CDPglycerol + Diglucosyl-1,2 diisoheptadecanoylglycerol => 24 CMP + Isoheptadecanoyllipoteichoic acid (n=24), linked, unsubstituted in the cytosol. isoheptadecanoyl-lipoteichoic acid synthesis (n=24), linked, unsubstituted (EC 2.7.8.12), no gene assigned.
- 24 CDPglycerol + Diglucosyl-1,2 dianteisoheptadecanoylglycerol => 24 CMP + Anteisoheptadecanoyllipoteichoic acid (n=24), linked, unsubstituted in the cytosol. anteisoheptadecanoyl-lipoteichoic acid synthesis (n=24), linked, unsubstituted (EC 2.7.8.12), no gene assigned.
- 24 CDPglycerol + Diglucosyl-1,2 diisotetradecanoylglycerol => 24 CMP + Isotetradecanoyllipoteichoic acid (n=24), linked, unsubstituted in the cytosol. isotetradecanoyl-lipoteichoic acid synthesis (n=24), linked, unsubstituted (EC 2.7.8.12), no gene assigned.
- 24 CDPglycerol + Diglucosyl-1,2 diisopentadecanoylglycerol => 24 CMP + Isopentadecanoyllipoteichoic acid (n=24), linked, unsubstituted in the cytosol. isopentadecanoyl-lipoteichoic acid synthesis (n=24), linked, unsubstituted (EC 2.7.8.12), no gene assigned.
- 24 CDPglycerol + Diglucosyl-1,2 dianteisopentadecanoylglycerol => 24 CMP + Anteisopentadecanoyllipoteichoic acid (n=24), linked, unsubstituted in the cytosol. anteisopentadecanoyl-lipoteichoic acid synthesis (n=24), linked, unsubstituted (EC 2.7.8.12), no gene assigned.
- 24 CDPglycerol + Diglucosyl-1,2 diisohexadecanoylglycerol => 24 CMP + Isohexadecanoyllipoteichoic acid (n=24), linked, unsubstituted in the cytosol. isohexadecanoyl-lipoteichoic acid synthesis (n=24), linked, unsubstituted (EC 2.7.8.12), no gene assigned.
- Protoporphyrin + Iron(II) mycobactin T <=> Heme + 2 H+ + mycobactin T in the cytosol. Ferrochelatase, no gene assigned.
- Fe2+ + Protoporphyrin <=> Heme + 2 H+ in the cytosol. ferrochelatase, no gene assigned.
- Iron(II) mycobactin T <=> Fe2+ + mycobactin T in the cytosol. Mycobactin Fe transfer, no gene assigned.
- 5-Dehydroquinate => H2O + 5-Dehydroshikimate in the cytosol. 3-dehydroquinate dehydratase, no gene assigned.
- NADPH + H+ + 5-Dehydroshikimate => NADP + Shikimate in the cytosol. Shikimate:NADP+ 5-oxidoreductase (EC 1.1.1.25), no gene assigned.
- S-Adenosyl-L-methionine + tRNA guanine => S-Adenosyl-homocysteine + H+ + tRNA containing N1-methylguanine in the cytosol. S-Adenosyl-L-methionine:tRNA (guanine-N1-)-methyltransferase (EC 2.1.1.31), no gene assigned.
- H2O + Penicillin G => H+ + Benzylpenicilloic acid in the cytosol. rxn11599 (EC 3.5.2.6), no gene assigned.
- NAD + 4-(Phosphonooxy)-threonine <=> NADH + CO2 + 3-Amino-2-oxopropyl phosphate in the cytosol. 4-(phosphonooxy)threonine:NAD oxidoreductase (EC 1.1.1.262), no gene assigned.
- PPi + AICAR <=> PRPP + C04051 in the cytosol. adenine phosphoribosyltransferase (EC 2.4.2.7), no gene assigned.
- H2O + Crotonyl-CoA <=> 3-Hydroxybutyryl-CoA in the cytosol. 3-Hydroxybutyryl-CoA-hydratase, no gene assigned.
- NAD + 3-Hydroxybutyryl-CoA <=> NADH + H+ + Acetoacetyl-CoA in the cytosol. 3-Hydroxybutyryl-CoA-reductase, no gene assigned.
- NADP + H+ + ferrodoxin (reduced form 4:2) <=> NADPH + ferrodoxin (oxidized form 4:2) in the cytosol. ferredoxin-NADP reductase (EC 1.18.1.2), no gene assigned.
- Butyryl-CoA + 4-Hydroxybutanoate <=> Butyrate + 4-Hydroxybutyryl-CoA in the cytosol. 4-hydroxybutyrate CoA transferase, no gene assigned.
- L-Proline + Ubiquinone-8 => H+ + 1-Pyrroline-5-carboxylate + Ubiquinol-8 in the cytosol. proline oxidase (EC 1.5.1.2), no gene assigned.
- 2 Undecaprenyl-diphospho-N-acetylmuramoyl--N-acetylglucosamine-L-ala-D-glu-meso-2-6-diaminopimeloyl-D-ala-D-ala => 2 H+ + 2 Bactoprenyl diphosphate + two linked disacharide pentapeptide murein units (uncrosslinked, middle of chain) in the cytosol. Peptidoglycan subunit synthesis, no gene assigned.
- ATP + tRNA uridine + C15812 <=> PPi + AMP + C15811 + tRNA containing s2U in the cytosol. [enzyme]-S-sulfanylcysteine:tRNA-uridine sulfurtransferase(ATP-hydrolysing) (EC 2.8.1.4), no gene assigned.
- S-Adenosyl-L-methionine + Protein glutamate => S-Adenosyl-homocysteine + Protein glutamate methyl ester in the cytosol. S-Adenosyl-L-methionine:protein-L-glutamate O-methyltransferase (EC 2.1.1.80), no gene assigned.
- H2O + Protein glutamate methyl ester <=> H+ + Methanol + Protein glutamate in the cytosol. Protein-L-glutamate-O4-methyl-ester acylhydrolase (EC 3.1.1.61), no gene assigned.